# Phytohormone action > auxin > transport > polar auxin transport > auxin transporter (PIN)

Organism: Setaria viridis
Source: MapMan bin assignment (PLAZA 5.0)

Genes assigned to this bin (15):
LOC117857976 LOC117851751 LOC117862587 LOC117866481 LOC117848053 Sevir.2G276500 LOC117848253 LOC117854096 LOC117855930 LOC117865538 LOC117860117 LOC140222731 LOC117843320 LOC117837799 LOC117854797

Identifier: 11.2.4.1.1
Parent bin: Phytohormone action > auxin > transport > polar auxin transport
